Tryptophan metabolism in Collinsella aerofaciens ERR2230090
Subsystem of AGORA2 Collinsella aerofaciens ERR2230090, a genome-scale metabolic model of Collinsella aerofaciens ERR2230090, version 2.01. It holds 5 reactions.

1. anthranilate synthase (ANS), EC 4.1.3.27
   chorismate + L-glutamine => anthranilate + L-glutamate + H+ + Pyruvate  (cytosol)

2. anthranilate phosphoribosyltransferase (ANPRT), EC 2.4.2.18
   anthranilate + 5-Phospho-alpha-D-ribose 1-diphosphate => Diphosphate + N-(5-Phospho-D-ribosyl)anthranilate  (cytosol)

3. phosphoribosylanthranilate isomerase (PRAI), EC 5.3.1.24
   N-(5-Phospho-D-ribosyl)anthranilate <=> 1-(2-Carboxyphenylamino)-1-deoxy-D-ribulose 5-phosphate  (cytosol)

4. indole-3-glycerol-phosphate synthase (IGPS), EC 4.1.1.48
   1-(2-Carboxyphenylamino)-1-deoxy-D-ribulose 5-phosphate + H+ => C-(3-Indolyl)-glycerol 3-phosphate + CO2 + H2O  (cytosol)

5. tryptophan synthase (indoleglycerol phosphate) (TRPS1), EC 4.2.1.20
   C-(3-Indolyl)-glycerol 3-phosphate + L-serine => Glyceraldehyde 3-phosphate + H2O + L-tryptophan  (cytosol)